A KEGG organism pathway
Organism: Varroa jacobsoni (Eukaryotes > Animals > other Arthropods > Chelicerates)
The steps and any description are KEGG's general ones. This genome's genes are matched to them by orthology.

## Reaction sequence 1 (genes listed for only part of it)
1. Keratan sulfate => (Gal)2 (GlcNAc)2 (S)3. Reaction R07805. No gene is listed for this step.
2. (Gal)2 (GlcNAc)2 (S)3 => (Gal)2 (GlcNAc)2 (S)2. Reaction R07806. No gene is listed for this step.
3. (Gal)2 (GlcNAc)2 (S)2 => (Gal)1 (GlcNAc)2 (S)2. G01977 + H2O <=> G13073 + D-Galactose (R07807, EC 3.2.1.23). Catalysed by beta-galactosidase: Ect3 (111260075).
4. (Gal)1 (GlcNAc)2 (S)2 => (Gal)1 (GlcNAc)2 (S)1. Reaction R07808. No gene is listed for this step.
5. (Gal)1 (GlcNAc)2 (S)1 => (Gal)1 (GlcNAc)1 (S)1. G13074 + H2O <=> G01391 + N-Acetyl-D-glucosamine (R07809, EC 3.2.1.52). Catalysed by hexosaminidase: 111263267, 111272378.
- Alternative to steps 4-5: (Gal)1 (GlcNAc)2 (S)2 => (Gal)1 (GlcNAc)1 (S)1. G13073 + H2O <=> G01391 + N-Acetyl-D-glucosamine 6-sulfate (R07810, EC 3.2.1.52). Catalysed by hexosaminidase: 111263267, 111272378.

## Further reactions
- (GlcA)2 (GlcNAc)1 (S)1 => (GlcA)1 (GlcNAc)1 (S)1. G13040 + H2O <=> G09660 + D-Glucuronate (R07818, EC 3.2.1.31). Catalysed by beta-glucuronidase: 111273165.
- (GalNAc)2 (GlcA)1 (S)2 => (GalNAc)2 (GlcA)1 (S)1. G12336 + H2O <=> G13043 + Sulfate (R07823, EC 3.1.6.12). Catalysed by arylsulfatase B: 111272214, 111263271, 111263711.
- (GlcA)2 (GlcNAc)2 => (GlcA)1 (GlcNAc)2. G00526 + H2O <=> G00711 + D-Glucuronate (R10830, EC 3.2.1.31). Catalysed by beta-glucuronidase: 111273165.

Name of this pathway: Glycosaminoglycan degradation - Varroa jacobsoni
KEGG pathway vja00531
Class: Metabolism > Glycan biosynthesis and metabolism
